A KEGG organism pathway
Organism: Caldibacillus thermoamylovorans (Prokaryotes > Bacteria > Bacilli > Caldibacillus)
Projected from a reference pathway through KEGG orthologs, so not all of it need apply to this organism.

Reactions:
  L-Tyrosine => L-Tyrosyl-tRNA(Tyr). ATP + L-Tyrosine + tRNA(Tyr) <=> AMP + Diphosphate + L-Tyrosyl-tRNA(Tyr) (R02918, EC 6.1.1.1). Catalysed by tyrosyl-tRNA synthetase: CQJ30_13915.
  L-Alanine => L-Alanyl-tRNA. ATP + L-Alanine + tRNA(Ala) <=> AMP + Diphosphate + L-Alanyl-tRNA (R03038, EC 6.1.1.7). Catalysed by alanyl-tRNA synthetase: CQJ30_12720.
  L-Arginine => L-Arginyl-tRNA(Arg). ATP + L-Arginine + tRNA(Arg) <=> AMP + Diphosphate + L-Arginyl-tRNA(Arg) (R03646, EC 6.1.1.19). Catalysed by arginyl-tRNA synthetase: CQJ30_18305, CQJ30_06090.
  L-Asparagine => L-Asparaginyl-tRNA(Asn). ATP + L-Asparagine + tRNA(Asn) <=> AMP + Diphosphate + L-Asparaginyl-tRNA(Asn) (R03648, EC 6.1.1.22). Catalysed by asparaginyl-tRNA synthetase: asnC (CQJ30_11215).
  L-Asparaginyl-tRNA(Asn) => L-Aspartyl-tRNA(Asn). L-Asparaginyl-tRNA(Asn) + L-Glutamate + Orthophosphate + ADP <=> L-Aspartyl-tRNA(Asn) + L-Glutamine + ATP + H2O (R04212, EC 6.3.5.6). Catalysed by aspartyl-tRNA(Asn)/glutamyl-tRNA(Gln) amidotransferase subunit A: CQJ30_03590; aspartyl-tRNA(Asn)/glutamyl-tRNA(Gln) amidotransferase subunit B: CQJ30_03595; aspartyl-tRNA(Asn)/glutamyl-tRNA(Gln) amidotransferase subunit C: CQJ30_03585.
  L-Cysteine => L-Cysteinyl-tRNA(Cys). ATP + L-Cysteine + tRNA(Cys) <=> AMP + Diphosphate + L-Cysteinyl-tRNA(Cys) (R03650, EC 6.1.1.16). Catalysed by cysteinyl-tRNA synthetase: cysS (CQJ30_00595).
  L-Glutamate => L-Glutamyl-tRNA(Gln). ATP + L-Glutamate + tRNA(Gln) <=> AMP + Diphosphate + L-Glutamyl-tRNA(Gln) (R03651, EC 6.1.1.24). Catalysed by nondiscriminating glutamyl-tRNA synthetase: CQJ30_00585.
  Glutaminyl-tRNA => L-Glutamyl-tRNA(Gln). Glutaminyl-tRNA + L-Glutamate + Orthophosphate + ADP <=> L-Glutamyl-tRNA(Gln) + L-Glutamine + ATP + H2O (R03905, EC 6.3.5.7). Catalysed by aspartyl-tRNA(Asn)/glutamyl-tRNA(Gln) amidotransferase subunit A: CQJ30_03590; aspartyl-tRNA(Asn)/glutamyl-tRNA(Gln) amidotransferase subunit B: CQJ30_03595; aspartyl-tRNA(Asn)/glutamyl-tRNA(Gln) amidotransferase subunit C: CQJ30_03585.
  Glycine => Glycyl-tRNA(Gly). ATP + Glycine + tRNA(Gly) <=> AMP + Diphosphate + Glycyl-tRNA(Gly) (R03654, EC 6.1.1.14). Catalysed by glycyl-tRNA synthetase alpha chain: glyQ (CQJ30_12395); glycyl-tRNA synthetase beta chain: CQJ30_12390.
  L-Histidine => L-Histidyl-tRNA(His). ATP + L-Histidine + tRNA(His) <=> AMP + Diphosphate + L-Histidyl-tRNA(His) (R03655, EC 6.1.1.21). Catalysed by histidyl-tRNA synthetase: CQJ30_12785.
  L-Isoleucine => L-Isoleucyl-tRNA(Ile). ATP + L-Isoleucine + tRNA(Ile) <=> AMP + Diphosphate + L-Isoleucyl-tRNA(Ile) (R03656, EC 6.1.1.5). Catalysed by isoleucyl-tRNA synthetase: CQJ30_07905.
  L-Leucine => L-Leucyl-tRNA. ATP + L-Leucine + tRNA(Leu) <=> AMP + Diphosphate + L-Leucyl-tRNA (R03657, EC 6.1.1.4). Catalysed by leucyl-tRNA synthetase: CQJ30_14165.
  L-Lysine => L-Lysyl-tRNA. ATP + L-Lysine + tRNA(Lys) <=> AMP + Diphosphate + L-Lysyl-tRNA (R03658, EC 6.1.1.6). Catalysed by lysyl-tRNA synthetase, class II: lysS (CQJ30_00430).
  L-Methionine => L-Methionyl-tRNA. ATP + L-Methionine + tRNA(Met) <=> AMP + Diphosphate + L-Methionyl-tRNA (R03659, EC 6.1.1.10). Catalysed by methionyl-tRNA synthetase: CQJ30_00220.
  L-Methionyl-tRNA + 10-Formyltetrahydrofolate <=> Tetrahydrofolate + N-Formylmethionyl-tRNA (R03940, EC 2.1.2.9). Catalysed by methionyl-tRNA formyltransferase: CQJ30_08005.
  L-Phenylalanine => L-Phenylalanyl-tRNA(Phe). ATP + L-Phenylalanine + tRNA(Phe) <=> AMP + Diphosphate + L-Phenylalanyl-tRNA(Phe) (R03660, EC 6.1.1.20). Catalysed by phenylalanyl-tRNA synthetase alpha chain: CQJ30_13375; phenylalanyl-tRNA synthetase beta chain: CQJ30_13370.
  L-Proline => L-Prolyl-tRNA(Pro). ATP + L-Proline + tRNA(Pro) <=> AMP + Diphosphate + L-Prolyl-tRNA(Pro) (R03661, EC 6.1.1.15). Catalysed by prolyl-tRNA synthetase: CQJ30_08430.
  L-Serine => L-Seryl-tRNA(Ser). ATP + L-Serine + tRNA(Ser) <=> AMP + Diphosphate + L-Seryl-tRNA(Ser) (R03662, EC 6.1.1.11). Catalysed by seryl-tRNA synthetase: CQJ30_17145.
  L-Threonine => L-Threonyl-tRNA(Thr). ATP + L-Threonine + tRNA(Thr) <=> AMP + Diphosphate + L-Threonyl-tRNA(Thr) (R03663, EC 6.1.1.3). Catalysed by threonyl-tRNA synthetase: CQJ30_13440.
  L-Tryptophan => L-Tryptophanyl-tRNA(Trp). ATP + L-Tryptophan + tRNA(Trp) <=> AMP + Diphosphate + L-Tryptophanyl-tRNA(Trp) (R03664, EC 6.1.1.2). Catalysed by tryptophanyl-tRNA synthetase: trpS (CQJ30_06620).
  L-Valine => L-Valyl-tRNA(Val). ATP + L-Valine + tRNA(Val) <=> AMP + Diphosphate + L-Valyl-tRNA(Val) (R03665, EC 6.1.1.9). Catalysed by valyl-tRNA synthetase: CQJ30_13140.
  L-Aspartate => L-Aspartyl-tRNA(Asp). tRNA(Asp) + L-Aspartate + ATP <=> L-Aspartyl-tRNA(Asp) + Diphosphate + AMP (R05577, EC 6.1.1.12). Catalysed by aspartyl-tRNA synthetase: CQJ30_12780.
  L-Glutamate => L-Glutamyl-tRNA(Glu). tRNA(Glu) + L-Glutamate + ATP <=> L-Glutamyl-tRNA(Glu) + Diphosphate + AMP (R05578, EC 6.1.1.24). Catalysed by nondiscriminating glutamyl-tRNA synthetase: CQJ30_00585.
  L-Serine => L-Seryl-tRNA(Sec). ATP + L-Serine + tRNA(Sec) <=> AMP + Diphosphate + L-Seryl-tRNA(Sec) (R08218, EC 6.1.1.11). Catalysed by seryl-tRNA synthetase: CQJ30_17145.

Other genes on the map:
  CQJ30_00155: tRNA-Ala [K14218]
  CQJ30_00520: tRNA-Ala [K14218]
  CQJ30_14610: tRNA-Ala [K14218]
  CQJ30_14455: tRNA-Ala [K14218]
  CQJ30_00060: tRNA-Ala [K14218]
  CQJ30_13245: tRNA-Arg [K14219]
  CQJ30_15865: tRNA-Arg [K14219]
  CQJ30_00510: tRNA-Arg [K14219]
  CQJ30_03205: tRNA-Arg [K14219]
  CQJ30_13240: tRNA-Arg [K14219]
  CQJ30_14465: tRNA-Arg [K14219]
  CQJ30_01360: tRNA-Asn [K14220]
  CQJ30_03180: tRNA-Asn [K14220]
  CQJ30_05490: tRNA-Asn [K14220]
  CQJ30_14405: tRNA-Asn [K14220]
  CQJ30_03235: tRNA-Asp [K14221]
  CQJ30_05515: tRNA-Asp [K14221]
  CQJ30_14430: tRNA-Asp [K14221]
  CQJ30_05555: tRNA-Cys [K14222]
  CQJ30_05545: tRNA-Gln [K14223]
  CQJ30_01390: tRNA-Gln [K14223]
  CQJ30_03190: tRNA-Gln [K14223]
  CQJ30_14395: tRNA-Glu [K14224]
  CQJ30_05500: tRNA-Glu [K14224]
  CQJ30_01370: tRNA-Glu [K14224]
  CQJ30_03185: tRNA-Glu [K14224]
  CQJ30_14475: tRNA-Gly [K14225]
  CQJ30_05550: tRNA-Gly [K14225]
  CQJ30_14415: tRNA-Gly [K14225]
  CQJ30_03210: tRNA-Gly [K14225]
  CQJ30_01395: tRNA-Gly [K14225]
  CQJ30_00500: tRNA-Gly [K14225]
  CQJ30_05540: tRNA-His [K14226]
  CQJ30_14420: tRNA-His [K14226]
  CQJ30_14410: tRNA-Ile [K14227]
  CQJ30_00150: tRNA-Ile [K14227]
  CQJ30_00055: tRNA-Ile [K14227]
  CQJ30_03200: tRNA-Leu [K14228]
  CQJ30_04820: tRNA-Leu [K14228]
  CQJ30_05560: tRNA-Leu [K14228]
  CQJ30_14480: tRNA-Leu [K14228]
  CQJ30_00505: tRNA-Leu [K14228]
  CQJ30_14470: tRNA-Leu [K14228]
  CQJ30_03195: tRNA-Lys [K14229]
  CQJ30_09125: tRNA-Lys [K14229]
  CQJ30_00495: tRNA-Lys [K14229]
  CQJ30_14485: tRNA-Lys [K14229]
  CQJ30_14450: tRNA-Met [K14230]
  CQJ30_03230: tRNA-Met [K14230]
  CQJ30_14435: tRNA-Met [K14230]
  CQJ30_14445: tRNA-Met [K14230]
  CQJ30_05510: tRNA-Met [K14230]
  CQJ30_05520: tRNA-Phe [K14231]
  CQJ30_14425: tRNA-Phe [K14231]
  CQJ30_07235: tRNA-Pro [K14232]
  CQJ30_16550: tRNA-Pro [K14232]
  CQJ30_00515: tRNA-Pro [K14232]
  CQJ30_14460: tRNA-Pro [K14232]
  CQJ30_00100: tRNA-Ser [K14233]
  CQJ30_11755: tRNA-Ser [K14233]
  CQJ30_05495: tRNA-Ser [K14233]
  CQJ30_14400: tRNA-Ser [K14233]
  CQJ30_14440: tRNA-Ser [K14233]
  CQJ30_14490: tRNA-Thr [K14234]
  CQJ30_01380: tRNA-Thr [K14234]
  CQJ30_01365: tRNA-Thr [K14234]
  CQJ30_05525: tRNA-Thr [K14234]
  CQJ30_05535: tRNA-Trp [K14235]
  CQJ30_01385: tRNA-Tyr [K14236]
  CQJ30_05530: tRNA-Tyr [K14236]
  CQJ30_05505: tRNA-Val [K14237]
  CQJ30_07355: tRNA-Val [K14237]
  CQJ30_14495: tRNA-Val [K14237]
  CQJ30_00490: tRNA-Val [K14237]
  CQJ30_01375: tRNA-Val [K14237]

This pathway is Aminoacyl-tRNA biosynthesis - Caldibacillus thermoamylovorans.
KEGG pathway bthv00970
Class: Genetic Information Processing > Translation
